Pathway: Butanoate metabolism - Rhodococcus pseudokoreensis
KEGG pathway rpsk00650
Organism: Rhodococcus pseudokoreensis (Prokaryotes > Bacteria > Actinomycetota > Rhodococcus)
Genes are placed on KEGG's reference pathway by orthology. The organism may not use every step.
Class: Metabolism > Carbohydrate metabolism

GABA (gamma-Aminobutyrate) shunt (module M00027, complete in this genome)
1) L-Glutamate => 4-Aminobutanoate. L-Glutamate <=> 4-Aminobutanoate + CO2 (R00261, EC 4.1.1.15). Catalysed by glutamate decarboxylase: JWS13_11120.
2) 4-Aminobutanoate <=> Succinate semialdehyde. 4-Aminobutanoate + 2-Oxoglutarate <=> Succinate semialdehyde + L-Glutamate (R01648, EC 2.6.1.19). Catalysed by 4-aminobutyrate aminotransferase: JWS13_20415; 4-aminobutyrate aminotransferase / (S)-3-amino-2-methylpropionate transaminase / 5-aminovalerate transaminase: gabT (JWS13_05595), gabT (JWS13_13615).
3) Succinate semialdehyde => Succinate. Succinate semialdehyde + NAD+ + H2O <=> Succinate + NADH + H+ (R00713, EC 1.2.1.16). Catalysed by succinate-semialdehyde dehydrogenase / glutarate-semialdehyde dehydrogenase: JWS13_04855, JWS13_06000, JWS13_06030, JWS13_07915, JWS13_13625, JWS13_13740, JWS13_20420, JWS13_23360, JWS13_30165, JWS13_31430, JWS13_35640, JWS13_36740, JWS13_42120, JWS13_42185. Alternatively: Succinate semialdehyde + NADP+ + H2O <=> Succinate + NADPH + H+ (R00714, EC 1.2.1.16, 1.2.1.79). Catalysed by succinate-semialdehyde dehydrogenase / glutarate-semialdehyde dehydrogenase: JWS13_04855, JWS13_06000, JWS13_06030, JWS13_07915, JWS13_13625, JWS13_13740, JWS13_20420, JWS13_23360, JWS13_30165, JWS13_31430, JWS13_35640, JWS13_36740, JWS13_42120, JWS13_42185.

Ketone body biosynthesis, acetyl-CoA => acetoacetate/3-hydroxybutyrate/acetone (module M00088, partly present)
1) Acetyl-CoA <=> Acetoacetyl-CoA. 2 Acetyl-CoA <=> CoA + Acetoacetyl-CoA (R00238, EC 2.3.1.9). Catalysed by acetyl-CoA C-acetyltransferase: JWS13_04060, JWS13_05030, JWS13_05445, JWS13_11975, JWS13_12665, JWS13_13195, JWS13_15145, JWS13_15765, JWS13_16090, JWS13_18560, JWS13_18790, JWS13_22040, JWS13_23635, JWS13_26375, JWS13_26850, JWS13_27230, JWS13_28950, JWS13_28960, JWS13_31150, JWS13_31160, JWS13_31455, JWS13_32380, JWS13_35030, JWS13_36240, JWS13_37875, JWS13_38680, JWS13_39555, JWS13_45070.
2) Acetoacetyl-CoA + Acetyl-CoA => (S)-3-Hydroxy-3-methylglutaryl-CoA. Reaction R01978. No gene is listed for this step.
3) (S)-3-Hydroxy-3-methylglutaryl-CoA => Acetoacetate + Acetyl-CoA. (S)-3-Hydroxy-3-methylglutaryl-CoA <=> Acetyl-CoA + Acetoacetate (R01360, EC 4.1.3.4). Catalysed by hydroxymethylglutaryl-CoA lyase: JWS13_01225, JWS13_15815, JWS13_16650, JWS13_17380, JWS13_30680, JWS13_31530, JWS13_42705.
4) Acetoacetate <=> (R)-3-Hydroxybutanoate. (R)-3-Hydroxybutanoate + NAD+ <=> Acetoacetate + NADH + H+ (R01361, EC 1.1.1.30). Catalysed by 3-hydroxybutyrate dehydrogenase: JWS13_18115.
5) From the product of step 3: Acetoacetate => Acetone. Reaction R01366. No gene is listed for this step.

Further reactions
- Acetoacetate <=> Acetoacetyl-CoA. Succinyl-CoA + Acetoacetate <=> Succinate + Acetoacetyl-CoA (R00410, EC 2.8.3.5). Catalysed by 3-oxoacid CoA-transferase subunit A: JWS13_05435, JWS13_23625, JWS13_39585, JWS13_45080; 3-oxoacid CoA-transferase subunit B: JWS13_05440, JWS13_23630, JWS13_39590, JWS13_45075.
- Acetoacetate => Acetoacetyl-CoA. ATP + Acetoacetate + CoA <=> AMP + Diphosphate + Acetoacetyl-CoA (R01357, EC 6.2.1.16). Catalysed by acetoacetyl-CoA synthetase: JWS13_10715, JWS13_12735, JWS13_19545, JWS13_26080, JWS13_36660.
- Propan-2-ol <=> Acetone. Propan-2-ol + NAD+ <=> Acetone + NADH + H+ (R10703, EC 1.1.1.-). Catalysed by alcohol dehydrogenase: JWS13_25480; NAD+-dependent secondary alcohol dehydrogenase Adh1: JWS13_25495.
- Methyl acetate => Methanol. Methyl acetate + H2O <=> Acetate + Methanol (R10705, EC 3.1.1.114). Catalysed by methyl acetate hydrolase: JWS13_18755.
- Succinate <=> Fumarate. Quinone + Succinate <=> Hydroquinone + Fumarate (R02164, EC 1.3.5.1). Catalysed by succinate dehydrogenase flavoprotein subunit: JWS13_09930, JWS13_40970; succinate dehydrogenase iron-sulfur subunit: JWS13_00640, JWS13_09935, JWS13_40975; succinate dehydrogenase cytochrome b subunit: sdhC (JWS13_09920); succinate dehydrogenase membrane anchor subunit: JWS13_09925.
- (R)-Malate <=> Pyruvate. (R)-Malate + NAD+ <=> Pyruvate + CO2 + NADH + H+ (R00215, EC 1.1.1.83). Catalysed by tartrate dehydrogenase/decarboxylase / D-malate dehydrogenase: JWS13_17970.
- Pyruvate => (S)-2-Acetolactate. (S)-2-Acetolactate + CO2 <=> 2 Pyruvate (R00226, EC 2.2.1.6). Catalysed by acetolactate synthase I/II/III large subunit: JWS13_08750, JWS13_20110, JWS13_20375, JWS13_23145, JWS13_23755, JWS13_29515, JWS13_39925, JWS13_43180; acetolactate synthase I/III small subunit: ilvN (JWS13_08745).
- (R)-Acetoin <=> (R,R)-Butane-2,3-diol. (R,R)-Butane-2,3-diol + NAD+ <=> (R)-Acetoin + NADH + H+ (R02946, EC 1.1.1.4). Catalysed by (R,R)-butanediol dehydrogenase / meso-butanediol dehydrogenase / diacetyl reductase: JWS13_37825; meso-butanediol dehydrogenase / (S,S)-butanediol dehydrogenase / diacetyl reductase: JWS13_15675.
- Diacetyl => (R)-Acetoin. (R)-Acetoin + NAD+ <=> Diacetyl + NADH + H+ (R02855, EC 1.1.1.303). Catalysed by (R,R)-butanediol dehydrogenase / meso-butanediol dehydrogenase / diacetyl reductase: JWS13_37825; meso-butanediol dehydrogenase / (S,S)-butanediol dehydrogenase / diacetyl reductase: JWS13_15675.
- Diacetyl => (S)-Acetoin. Diacetyl + NADH + H+ <=> (S)-Acetoin + NAD+ (R09078, EC 1.1.1.304). Catalysed by meso-butanediol dehydrogenase / (S,S)-butanediol dehydrogenase / diacetyl reductase: JWS13_15675.
- (S)-Acetoin <=> (S,S)-Butane-2,3-diol. (S,S)-Butane-2,3-diol + NAD+ <=> (S)-Acetoin + NADH + H+ (R03707, EC 1.1.1.76). Catalysed by meso-butanediol dehydrogenase / (S,S)-butanediol dehydrogenase / diacetyl reductase: JWS13_15675.
- Pyruvate => Acetyl-CoA. 2 Reduced ferredoxin + Acetyl-CoA + CO2 + 2 H+ <=> 2 Oxidized ferredoxin + Pyruvate + CoA (R01196, EC 1.2.7.11). Catalysed by 2-oxoglutarate/2-oxoacid ferredoxin oxidoreductase subunit alpha: JWS13_33405; 2-oxoglutarate/2-oxoacid ferredoxin oxidoreductase subunit beta: JWS13_33410.
- Butanal => Butanoyl-CoA. Butanal + CoA + NAD+ <=> Butanoyl-CoA + NADH + H+ (R01172, EC 1.2.1.10). Catalysed by acetaldehyde dehydrogenase (acetylating): JWS13_19640; acetaldehyde dehydrogenase: JWS13_02200, JWS13_12190, JWS13_12605, JWS13_19025, JWS13_20465, JWS13_25440.
- Crotonoyl-CoA <=> (S)-3-Hydroxybutanoyl-CoA. (S)-3-Hydroxybutanoyl-CoA <=> Crotonoyl-CoA + H2O (R03026, EC 4.2.1.150, 4.2.1.17). Catalysed by enoyl-CoA hydratase: JWS13_08915, JWS13_19900, JWS13_22585, JWS13_38290; short-chain-enoyl-CoA hydratase: JWS13_32610; 3-hydroxyacyl-CoA dehydrogenase / enoyl-CoA hydratase / 3-hydroxybutyryl-CoA epimerase: JWS13_22035.
- (S)-3-Hydroxybutanoyl-CoA <=> Acetoacetyl-CoA. (S)-3-Hydroxybutanoyl-CoA + NAD+ <=> Acetoacetyl-CoA + NADH + H+ (R01975, EC 1.1.1.35). Catalysed by 3-hydroxyacyl-CoA dehydrogenase / enoyl-CoA hydratase / 3-hydroxybutyryl-CoA epimerase: JWS13_22035; 3-hydroxyacyl-CoA dehydrogenase: JWS13_05005, JWS13_29540, JWS13_43280.
- (S)-3-Hydroxybutanoyl-CoA <=> Acetoacetyl-CoA. (S)-3-Hydroxybutanoyl-CoA + NADP+ <=> Acetoacetyl-CoA + NADPH + H+ (R01976, EC 1.1.1.157). Catalysed by 3-hydroxybutyryl-CoA dehydrogenase: JWS13_00990, JWS13_16535, JWS13_29805, JWS13_32625, JWS13_32630, JWS13_32660, JWS13_34355, JWS13_34770.
- (S)-3-Hydroxybutanoyl-CoA <=> (R)-3-Hydroxybutanoyl-CoA (R03276, EC 5.1.2.3). Catalysed by 3-hydroxyacyl-CoA dehydrogenase / enoyl-CoA hydratase / 3-hydroxybutyryl-CoA epimerase: JWS13_22035.
- (R)-3-Hydroxybutanoyl-CoA <=> Poly-beta-hydroxybutyrate. n (R)-3-Hydroxybutanoyl-CoA <=> Poly-beta-hydroxybutyrate + n CoA (R04254, EC 2.3.1.304). Catalysed by poly[(R)-3-hydroxyalkanoate] polymerase subunit PhaC: JWS13_21170, JWS13_24590, JWS13_26810.
- Maleic acid <=> Fumarate (R01087, EC 5.2.1.1). Catalysed by maleate isomerase: JWS13_20040, JWS13_25370.
- 2-Hydroxyglutarate <=> 2-Hydroxyglutaryl-CoA. Acetyl-CoA + 2-Hydroxyglutarate <=> Acetate + 2-Hydroxyglutaryl-CoA (R04000, EC 2.8.3.12). Catalysed by glutaconate CoA-transferase, subunit A: JWS13_21410; glutaconate CoA-transferase, subunit B: JWS13_21405.
- Succinyl-CoA <=> Succinate. Succinyl-CoA + Acetate <=> Acetyl-CoA + Succinate (R10343, EC 2.8.3.18). Catalysed by succinyl-CoA:acetate CoA-transferase: JWS13_29975.
- meso-2,3-Butanediol <=> (S)-Acetoin. meso-2,3-Butanediol + NAD+ <=> (S)-Acetoin + NADH + H+ (R10504, EC 1.1.1.-). Catalysed by (R,R)-butanediol dehydrogenase / meso-butanediol dehydrogenase / diacetyl reductase: JWS13_37825.
- meso-2,3-Butanediol <=> (R)-Acetoin. meso-2,3-Butanediol + NAD+ <=> (R)-Acetoin + NADH + H+ (R10505, EC 1.1.1.-). Catalysed by meso-butanediol dehydrogenase / (S,S)-butanediol dehydrogenase / diacetyl reductase: JWS13_15675.
- Propane => Propan-2-ol. Propane + NADH + H+ + Oxygen <=> Propan-2-ol + NAD+ + H2O (R10702, EC 1.14.13.227). Catalysed by propane 2-monooxygenase large subunit: JWS13_25460; propane 2-monooxygenase small subunit: JWS13_25470; propane monooxygenase reductase component: JWS13_25465; propane monooxygenase coupling protein: JWS13_25475.

Compounds on the reference map, across all species
Pyruvate; Acetyl-CoA; L-Glutamate; 2-Oxoglutarate; Succinate; Succinyl-CoA; Fumarate; Methanol; Butanoyl-CoA; Acetoacetate; Acetone; Succinate semialdehyde; Butanoic acid; Acetoacetyl-CoA; 4-Aminobutanoate; (S)-3-Hydroxy-3-methylglutaryl-CoA; (R)-Malate; Diacetyl; (R)-Acetoin; Crotonoyl-CoA; 4-Hydroxybutanoic acid; (R)-3-Hydroxybutanoate; (S)-3-Hydroxybutanoyl-CoA; Maleic acid; Butanal; (S)-Acetoin; Propan-2-ol; Vinylacetyl-CoA; Glutaconyl-1-CoA; Butanoylphosphate; 2-Hydroxyglutarate; (R,R)-Butane-2,3-diol; (S,S)-Butane-2,3-diol; 2-Hydroxyglutaryl-CoA; (R)-3-Hydroxybutanoyl-CoA; (R)-3-((R)-3-Hydroxybutanoyloxy)butanoate; (S)-2-Acetolactate; 1-Butanol; Poly-beta-hydroxybutyrate; 3-Butynoate; 3-Butyn-1-al; 3-Butyn-1-ol; 4-Hydroxybutyryl-CoA; Methyl acetate; meso-2,3-Butanediol; Propane; Butane

Modules complete in this genome
- GABA (gamma-Aminobutyrate) shunt (M00027)

Related pathways
- Glycolysis / Gluconeogenesis; Citrate cycle (TCA cycle); Alanine, aspartate and glutamate metabolism; Arginine and proline metabolism; Pyruvate metabolism; Vitamin B6 metabolism
